Phenylalanine, tyrosine and tryptophan biosynthesis in Coprobacter sp. CIM:MAG 570 (metagenomic species pangenome msp_0415)
Subsystem of Gut microbiome atlas model msp_0415, a genome-scale metabolic model of Coprobacter sp. CIM:MAG 570 (metagenomic species pangenome msp_0415). It holds 18 reactions.
The model file names no subsystems; reactions are grouped by the subsystem or pathway that their identifiers have in BiGG, VMH, KEGG or MetaCyc, so a group may be only a fragment of its pathway.

- L-Serine + indol => H2O + L-Tryptophan in the cytosol. L-Serine hydro-lyase (adding indoleglycerol-phosphate) (EC 4.2.1.20), no gene assigned.
- H+ + Pretyrosine => H2O + CO2 + L-Phenylalanine in the cytosol. L-Arogenate hydro-lyase (decarboxylating) (EC 4.2.1.51, 4.2.1.91), no gene assigned.
- H2O + Phosphoenolpyruvate + D-Erythrose4-phosphate => Phosphate + H+ + DAHP in the cytosol. Phosphoenolpyruvate:D-erythrose-4-phosphate (EC 2.5.1.54, 4.1.2.15), no gene assigned.
- DAHP => Phosphate + H+ + 5-Dehydroquinate in the cytosol. 2-Dehydro-3-deoxy-D-arabino-heptonate 7-phosphate phosphate-lyase (EC 4.2.3.4, 4.6.1.3), no gene assigned.
- 5-Dehydroquinate => H2O + 3-Dehydroshikimate in the cytosol. 3-Dehydroquinate hydro-lyase (EC 4.2.1.10), no gene assigned.
- NADP + Shikimate <=> NADPH + H+ + 3-Dehydroshikimate in the cytosol. Shikimate:NADP+ 5-oxidoreductase (EC 1.1.1.25, 1.1.1.282), no gene assigned.
- Glyceraldehyde3-phosphate + indol => Indoleglycerol phosphate in the cytosol. (1S,2R)-1-C-(indol-3-yl)glycerol 3-phosphate (EC 4.1.2.8, 4.2.1.20), no gene assigned.
- ATP + Shikimate => ADP + 3-phosphoshikimate in the cytosol. ATP:shikimate 3-phosphotransferase (EC 2.7.1.71), no gene assigned.
- Phosphoenolpyruvate + 3-phosphoshikimate <=> Phosphate + H+ + 5-O--1-Carboxyvinyl-3-phosphoshikimate in the cytosol. Phosphoenolpyruvate:3-phosphoshikimate (EC 2.5.1.19), no gene assigned.
- 5-O--1-Carboxyvinyl-3-phosphoshikimate => Phosphate + H+ + Chorismate in the cytosol. 5-O-(1-Carboxyvinyl)-3-phosphoshikimate phosphate-lyase (EC 4.2.3.5), no gene assigned.
- NH3 + Chorismate => H2O + Pyruvate + H+ + Anthranilate in the cytosol. Chorismate pyruvate-lyase (amino-accepting) (EC 4.1.3.27), no gene assigned.
- Anthranilate + PRPP => PPi + N-5-phosphoribosyl-anthranilate in the cytosol. N-(5-Phospho-D-ribosyl)anthranilate:pyrophosphate (EC 2.4.2.18), no gene assigned.
- N-5-phosphoribosyl-anthranilate <=> 1-(2-carboxyphenylamino)-1-deoxyribulose 5-phosphate in the cytosol. N-(5-Phospho-beta-D-ribosyl)anthranilate ketol-isomerase (EC 5.3.1.24), no gene assigned.
- H+ + 1-(2-carboxyphenylamino)-1-deoxyribulose 5-phosphate => H2O + CO2 + Indoleglycerol phosphate in the cytosol. 1-(2-Carboxyphenylamino)-1-deoxy-D-ribulose-5-phosphate (EC 4.1.1.48), no gene assigned.
- L-Glutamine + Chorismate => Pyruvate + L-Glutamate + H+ + Anthranilate in the cytosol. Chorismate pyruvate-lyase (amino-accepting) (EC 4.1.3.27), no gene assigned.
- Chorismate => Prephenate in the cytosol. Chorismate pyruvatemutase (EC 5.4.99.5), no gene assigned.
- H+ + Prephenate => H2O + CO2 + Phenylpyruvate in the cytosol. Prephenate hydro-lyase (decarboxylating) (EC 4.2.1.51, 4.2.1.91), no gene assigned.
- NAD + Prephenate => NADH + CO2 + p-hydroxyphenylpyruvate in the cytosol. Prephenate:NAD+ oxidoreductase(decarboxylating) (EC 1.3.1.12, 1.3.1.43, 1.3.1.52), no gene assigned.